Amino acid metabolism > biosynthesis > glutamate family > glutamate-derived amino acids > proline > main pathway > pyrroline-5-carboxylate reductase
Lonicera japonica, MapMan bin assignment (PLAZA 5.0)

Identifier: 4.1.1.1.4.1.2
Parent bin: Amino acid metabolism > biosynthesis > glutamate family > glutamate-derived amino acids > proline > main pathway

Genes assigned to this bin (2):
- Lj1A1105T22
- Lj2A394G34
